Exchange and demand reactions in Acidithiobacillus ferrivorans SS3
Subsystem of EMBL GEMs Acidithiobacillus ferrivorans SS3, a genome-scale metabolic model of Acidithiobacillus ferrivorans SS3. It holds 102 reactions.

Boundary reactions, extracellular space, both ways: D-Glucose; H2O; H+; L-Leucine; 4-Hydroxybenzoate; Chloride; L-Arabinose; Acetaldehyde; Acetate; Phosphate; Adenosine; Inosine; Ammonium; L-Asparagine; D-Alanine; Glycine; L-Serine; L-Arginine; Maltotriose; Fe3+; L-Lysine; Ornithine; Arsenite; Arsenate; Potassium; Methanol; Butyrate (n-C4:0); Benzoate; Calcium; Magnesium; Mn2+; Co2+; Zinc; Formate; CO2; P-Cresol; Cytosine; Cu2+; O2; Deoxyadenosine; D-Serine; Phosphoethanolamine KDO(2)-lipid (A); Ethanolamine; Ethanol; H2; Fe2+; Enterochelin; Fe-enterobactin; Formamide; D-Fructose; Sn-Glycero-3-phosphoethanolamine; D-Glucuronate; Glycerol 3-phosphate; D-Glyceraldehyde; Glycolate; Glycerol; 4-Amino-4-deoxy-L-arabinose modified core oligosaccharide lipid A (G. metallireducens, variant 1); 4-Amino-4-deoxy-L-arabinose modified core oligosaccharide lipid A (G. metallireducens, variant 2); Guanosine; Guanine; Hydrogen sulfide; 4-Hydroxyphenylacetate; 3-(3-hydroxy-phenyl)propionate; Hypoxanthine; Indole; Myo-Inositol; KDO(2)-lipid IV(A); L-Lactate; D-Mannose 1-phosphate; Molybdate; Undecaprenyl diphosphate; Nitrous oxide; Nitrite; Nitrate; Nitric oxide; Undecaprenyl diphosphate galactose-rhamnose-mannose-abequose-acetyl; Propionate (n-C3:0); L-Prolinylglycine; Putrescine; Pyridoxine; Pyruvate; Quinate; Sulfate; Urate; L-Valine; Spermidine; Urea; Sulfite; Sulfur; Toluene; Thiosulfate; Undecaprenyl phosphate; Xanthine; Xanthosine.
Boundary reactions, cytosol, leaves the system: 2-Octaprenyl-6-hydroxyphenol; P-Cresol; 4-Hydroxy-benzyl alcohol; 5'-deoxyribose; Bis-molybdopterin guanine dinucleotide; Heme O; Lipoate (protein bound); Siroheme.